Ligand: NRCAM
Organism: Canis lupus familiaris

Receptors in cell-cell communication lists:
1. CNTN2: listed by ConnectomeDB2025; inferred from the human pair; PMID 1720120
2. NFASC: listed by ConnectomeDB2025; inferred from the human pair; PMID 11728309